One subsystem of 16bestgem Scytosiphon promiscuus MALE, a genome-scale metabolic model of Scytosiphon promiscuus: 4 reactions and 10 genes.

- H2O + selenide + ATP => selenophosphate + phosphate + AMP in the cytosol. ATP:selenide, water phosphotransferase, encoded by S_promiscuus_M_contig2_4977_1.
- an O-phospho-L-seryl-[tRNASec] + selenophosphate + H2O => an L-selenocysteinyl-[tRNAsec] + 2 phosphate in the cytosol. MMPSepSecS, encoded by S_promiscuus_M_contig4_12041_1.
- a tRNAsec + ATP + L-serine => an L-seryl-[tRNAsec] + diphosphate + AMP in the cytosol. RXN0-2161, encoded by (S_promiscuus_M_contig30_9577_1) or (S_promiscuus_M_contig2_5029_1) or (S_promiscuus_M_contig55_15568_1) or (S_promiscuus_M_contig22_6412_1) or (S_promiscuus_M_contig4_12174_1) or (S_promiscuus_M_contig10_766_1) or (S_promiscuus_M_contig32_10137_1) or (S_promiscuus_M_contig30_9577_1 and S_promiscuus_M_contig4_12174_1).
- an L-seryl-[tRNAsec] + ATP <=> an O-phospho-L-seryl-[tRNASec] + ADP + H+ in the cytosol. ATP:L-seryl-tRNASec O-phosphotransferase, encoded by S_promiscuus_M_contig31_10073_1.

Genes: S_promiscuus_M_contig2_4977_1, S_promiscuus_M_contig31_10073_1, S_promiscuus_M_contig4_12041_1, S_promiscuus_M_contig30_9577_1, S_promiscuus_M_contig2_5029_1, S_promiscuus_M_contig55_15568_1, S_promiscuus_M_contig22_6412_1, S_promiscuus_M_contig4_12174_1, S_promiscuus_M_contig10_766_1, S_promiscuus_M_contig32_10137_1

Subsystem: L-selenocysteine biosynthesis II (archaea and eukaryotes)